C6 deamination of adenosine

Organism: Mus musculus
Source: Reactome R-MMU-75102

Inferred computationally, by protein orthology, from the curated human pathway; names of forms and residue numbers follow that pathway's proteins.

Parent pathway: mRNA Editing: A to I Conversion

References, PMID: 9111310, 7565688

Steps (the source gives no order):

Step 1: Deamination at C6 position of adenosine in Editosome (ADAR1)
Inputs: Editosome (ADAR1) complex + H2O
Outputs: A to I edited RNA:Editosome (ADAR1) complex + NH3
Takes place in: nucleoplasm
Catalysed by: ADAR1 homodimer, double-stranded RNA adenosine deaminase activity (EC 3.5.4.37)
Where:
  Editosome (ADAR1) complex = complex of dsRNA duplex, ADAR1 homodimer
  ADAR1 homodimer = complex of 2 ADAR
  A to I edited RNA:Editosome (ADAR1) complex = complex of ADAR1 homodimer, A to I edited RNA
References, PMID: 28132026
Follows, from another pathway: Binding of ADAR1 homodimer to dsRNA duplex (in Formation of editosomes by ADAR proteins)

Step 2: Deamination at C6 position of adenosine in Editosome (ADAR2)
Inputs: Editosome (ADAR2) complex + H2O
Outputs: A to I edited RNA:Editosome (ADAR2) complex + NH3
Takes place in: nucleoplasm
Catalysed by: ADAR2 homodimer, double-stranded RNA adenosine deaminase activity (EC 3.5.4.37)
Where:
  Editosome (ADAR2) complex = complex of ADAR2 homodimer, dsRNA duplex
  ADAR2 homodimer = complex of 2 ADARB1
  A to I edited RNA:Editosome (ADAR2) complex = complex of ADAR2 homodimer, A to I edited RNA
References, PMID: 28132026
Follows, from another pathway: Binding of ADAR2 homodimer to dsRNA duplex (in Formation of editosomes by ADAR proteins)

Genes (2): Adar, Adarb1